Oxidoreductases: acting on paired donors, with incorporation or reduction of molecular oxygen. The oxygen incorporated need not be derived from O2 (EC 1.14) in the metabolic network maranas_iRS1597 of Arabidopsis thaliana (Mouse-ear cress)

- (R01303_LSQBKT_c_RSQBKT_): 4-hydroxybenzoate + Acceptor + H2O => Reduced acceptor + 4-hydroxybenzaldehyde + O2 [cytoplasm]. Genes: PDS3. EC 1.14.99.-
- tyrosinase (R02383_LSQBKT_c_RSQBKT_): NADH + H(+) + tyramine + O2 <=> NAD(+) + dopamine + H2O [cytoplasm]. Genes: YUC3. EC 1.14.18.1
- unspecific monooxygenase (R03408_LSQBKT_c_RSQBKT_): NADPH + H(+) + 3beta-hydroxyandrost-5-en-17-one + O2 => NADP(+) + 3beta,16alpha-dihydroxy-androst-5-en-17-one + H2O [cytoplasm]. Genes: PDS3. EC 1.14.14.1
- (R04257_LSQBKT_c_RSQBKT_): trans-resveratrol => piceatannol [cytoplasm]. Genes: AT1G01190 or AT1G11610 or AT1G13090 or AT3G13730 or AT3G26280 or AT3G26290 or AT3G48360 or AT3G52970 or AT4G13310 or AT4G36380 or AT5G05690 or AT5G24960 or AT5G36220 or AT5G52320 or CYP71A12 or CYP71A15 or CYP71A16 or CYP71A19 or CYP71B3 or CYP71B5 or CYP71B10 or CYP71B11 or CYP71B12 or CYP71B13 or CYP71B14 or PAD3 or CYP71B16 or CYP71B17 or CYP71B19 or CYP71B21 or CYP71B22 or CYP71B23 or CYP71B24 or CYP71B25 or CYP71B29 or CYP71B31 or CYP71B34 or CYP71B35 or CYP71B36 or CYP71B38 or CYP77A4 or CYP78A5 or CYP78A7 or CYP91A2 or CYP81F2 or CYP81F3 or CYP81F4 or FAH1 or CYP84A4 or BR6OX1 or BR6OX2 or CYP86A1 or CYP86A4 or CYP86B1 or DES-1-LIKE or LYC or CYP77A9 or CYP77B1 or AT3G53290 or CYP82C4 or LUT2 or CYP81D3 or CYP81D4 or CYP81D5 or CYP705A3 or CYP705A2 or CYP94D2 or CYP81H1 or CYP81D2 or CYP81D8. EC 1.14.-.-
- 4-nitrophenol 4-monooxygenase (R05258_LSQBKT_c_RSQBKT_): nitrite + NADP(+) + 1,4-benzoquinone + H2O <=> NADPH + H(+) + 4-nitrophenol + O2 [cytoplasm]. Genes: YUC3. EC 1.14.13.167
- (R05265_LSQBKT_c_RSQBKT_): 4-nitrocatechol + O2 => nitrite + benzene-1,2,4-triol + H2O [cytoplasm]. Genes: AT1G01190 or AT1G11610 or AT1G13090 or AT3G13730 or AT3G26280 or AT3G26290 or AT3G48360 or AT3G52970 or AT4G13310 or AT4G36380 or AT5G05690 or AT5G24960 or AT5G36220 or AT5G52320 or CYP71A12 or CYP71A15 or CYP71A16 or CYP71A19 or CYP71B3 or CYP71B5 or CYP71B10 or CYP71B11 or CYP71B12 or CYP71B13 or CYP71B14 or PAD3 or CYP71B16 or CYP71B17 or CYP71B19 or CYP71B21 or CYP71B22 or CYP71B23 or CYP71B24 or CYP71B25 or CYP71B29 or CYP71B31 or CYP71B34 or CYP71B35 or CYP71B36 or CYP71B38 or CYP77A4 or CYP78A5 or CYP78A7 or CYP91A2 or CYP81F2 or CYP81F3 or CYP81F4 or FAH1 or CYP84A4 or BR6OX1 or BR6OX2 or CYP86A1 or CYP86A4 or CYP86B1 or DES-1-LIKE or LYC or CYP77A9 or CYP77B1 or AT3G53290 or CYP82C4 or LUT2 or CYP81D3 or CYP81D4 or CYP81D5 or CYP705A3 or CYP705A2 or CYP94D2 or CYP81H1 or CYP81D2 or CYP81D8. EC 1.14.-.-
- (R05450_LSQBKT_c_RSQBKT_): NADH + H(+) + (2-hydroxyphenyl)acetate + O2 <=> NAD(+) + homogentisate + H2O [cytoplasm]. Genes: YUC3. EC 1.14.13.-
- (R05492_LSQBKT_c_RSQBKT_): 1,1,1-trichloro-2,2-bis(4-chlorophenyl)ethane + O2 => (1S,2S)-DDT-2,3-dihydrodiol [cytoplasm]. Genes: PDS3. EC 1.14.99.-
- anthocyanidin synthase (R05723_LSQBKT_c_RSQBKT_): (2R,3S,4S)-leucocyanidin + 2-oxoglutarate + O2 => (2R,3R)-dihydroquercetin + CO2 + succinate + H2O [cytoplasm]. Genes: AT4G22870 or LDOX. EC 1.14.20.4
- anthocyanidin synthase (R06540_LSQBKT_c_RSQBKT_): 2-oxoglutarate + (2R,3S,4S)-3,4-leucopelargonidin + O2 => (2R,3R)-dihydrokaempferol + CO2 + succinate + H2O [cytoplasm]. Genes: AT4G22870 or LDOX. EC 1.14.20.4
- (R06916_LSQBKT_c_RSQBKT_): NADH + H(+) + 1-methylnaphthalene + O2 <=> NAD(+) + (1-naphthyl)methanol + H2O [cytoplasm]. Genes: YUC3. EC 1.14.13.-
- (R06926_LSQBKT_c_RSQBKT_): NADH + H(+) + 2-methylnaphthalene + O2 <=> NAD(+) + (2-naphthyl)methanol + H2O [cytoplasm]. Genes: YUC3. EC 1.14.13.-
- anthocyanidin synthase (R07366_LSQBKT_c_RSQBKT_): (2R,3S,4S)-leucocyanidin + 2-oxoglutarate + O2 <=> (2S,3R)-dihydroquercetin + CO2 + succinate + H2O [cytoplasm]. Genes: AT4G22870. EC 1.14.20.4
- (R07431_LSQBKT_c_RSQBKT_): Reduced acceptor + cathasterone + O2 => Teasterone + Acceptor + H2O [cytoplasm]. Genes: AT5G05690. EC 1.14.-.-
- (R07436_LSQBKT_c_RSQBKT_): (E)-caffeoyl-CoA => (E)-4-coumaroyl-CoA [cytoplasm]. Genes: CYP98A3 or CYP98A8 or CYP98A9. EC 1.14.13.-
- (R07556_LSQBKT_c_RSQBKT_): (2'S)-Deoxymyxol 2'-alpha-L-fucoside => (3R,2'S)-Myxol 2'-alpha-L-fucoside [cytoplasm]. Genes: BETA-OHASE 1 or BETA-OHASE 2. EC 1.14.13.-
- (R07697_LSQBKT_c_RSQBKT_): phenylboronic acid + O2 => phenol + boric acid [cytoplasm]. Genes: AT1G01190 or AT1G11610 or AT1G13090 or AT3G13730 or AT3G26280 or AT3G26290 or AT3G48360 or AT3G52970 or AT4G13310 or AT4G36380 or AT5G05690 or AT5G24960 or AT5G36220 or AT5G52320 or CYP71A12 or CYP71A15 or CYP71A16 or CYP71A19 or CYP71B3 or CYP71B5 or CYP71B10 or CYP71B11 or CYP71B12 or CYP71B13 or CYP71B14 or PAD3 or CYP71B16 or CYP71B17 or CYP71B19 or CYP71B21 or CYP71B22 or CYP71B23 or CYP71B24 or CYP71B25 or CYP71B29 or CYP71B31 or CYP71B34 or CYP71B35 or CYP71B36 or CYP71B38 or CYP77A4 or CYP78A5 or CYP78A7 or CYP91A2 or CYP81F2 or CYP81F3 or CYP81F4 or FAH1 or CYP84A4 or BR6OX1 or BR6OX2 or CYP86A1 or CYP86A4 or CYP86B1 or DES-1-LIKE or LYC or CYP77A9 or CYP77B1 or AT3G53290 or CYP82C4 or LUT2 or CYP81D3 or CYP81D4 or CYP81D5 or CYP705A3 or CYP705A2 or CYP94D2 or CYP81H1 or CYP81D2 or CYP81D8. EC 1.14.-.-
- (R07700_LSQBKT_c_RSQBKT_): O2 + aniline => NH4(+) + catechol [cytoplasm]. Genes: AT1G01190 or AT1G11610 or AT1G13090 or AT3G13730 or AT3G26280 or AT3G26290 or AT3G48360 or AT3G52970 or AT4G13310 or AT4G36380 or AT5G05690 or AT5G24960 or AT5G36220 or AT5G52320 or CYP71A12 or CYP71A15 or CYP71A16 or CYP71A19 or CYP71B3 or CYP71B5 or CYP71B10 or CYP71B11 or CYP71B12 or CYP71B13 or CYP71B14 or PAD3 or CYP71B16 or CYP71B17 or CYP71B19 or CYP71B21 or CYP71B22 or CYP71B23 or CYP71B24 or CYP71B25 or CYP71B29 or CYP71B31 or CYP71B34 or CYP71B35 or CYP71B36 or CYP71B38 or CYP77A4 or CYP78A5 or CYP78A7 or CYP91A2 or CYP81F2 or CYP81F3 or CYP81F4 or FAH1 or CYP84A4 or BR6OX1 or BR6OX2 or CYP86A1 or CYP86A4 or CYP86B1 or DES-1-LIKE or LYC or CYP77A9 or CYP77B1 or AT3G53290 or CYP82C4 or LUT2 or CYP81D3 or CYP81D4 or CYP81D5 or CYP705A3 or CYP705A2 or CYP94D2 or CYP81H1 or CYP81D2 or CYP81D8. EC 1.14.-.-
- (R07826_LSQBKT_c_RSQBKT_): (E)-caffeate => (E)-4-coumarate [cytoplasm]. Genes: CYP98A3 or CYP98A8 or CYP98A9. EC 1.14.13.-
- flavanone 3-dioxygenase (R07993_LSQBKT_c_RSQBKT_): 2-oxoglutarate + (S)-pinocembrin + O2 => CO2 + succinate + pinobanksin [cytoplasm]. Genes: AT3G51240. EC 1.14.11.9
- flavanone 3-dioxygenase (R07996_LSQBKT_c_RSQBKT_): 2-oxoglutarate + (2S)-liquiritigenin + O2 => garbanzol + CO2 + succinate [cytoplasm]. Genes: AT3G51240. EC 1.14.11.9
- flavanone 3-dioxygenase (R07997_LSQBKT_c_RSQBKT_): 2-oxoglutarate + butin + O2 => CO2 + succinate + fustin [cytoplasm]. Genes: AT3G51240. EC 1.14.11.9
- flavonol synthase (R08082_LSQBKT_c_RSQBKT_): 2-oxoglutarate + pinobanksin + O2 => galangin + CO2 + succinate + H2O [cytoplasm]. Genes: FLS1 and FLS3. EC 1.14.20.6
- flavin-containing monooxygenase (R08266_LSQBKT_c_RSQBKT_): NADPH + H(+) + tamoxifen + O2 => NADP(+) + tamoxifen N-oxide + H2O [cytoplasm]. Genes: AT1G12200. EC 1.14.13.8
- (R08579_LSQBKT_c_RSQBKT_): parathion <=> paraoxon [cytoplasm]. Genes: AT1G01190. EC 1.14.-.-
- (R08604_LSQBKT_c_RSQBKT_): NADP(+) + N-Hydroxyl-tryptamine + H2O <=> NADPH + O2 + tryptamine [cytoplasm]. Genes: YUC3. EC 1.14.13, 1.14.13.-
- (R08990_LSQBKT_c_RSQBKT_): 5-deoxystrigol <=> strigol [cytoplasm]. Genes: AT4G32540. EC 1.14.13.-
- (R03310_LSQBKT_c_RSQBKT_): NADH + H(+) + O2 + lathosterol <=> NAD(+) + 7-dehydrocholesterol + 2 H2O [cytoplasm]. Genes: STE1. EC 1.14.21.6
- (R00047_LSQBKT_c_RSQBKT_): 2 H(+) + O2 + 2 6-hydroxynicotinate => 2 CO2 + 2 2,5-dihydroxypyridine [cytoplasm]. Genes: PDS3. EC 1.14.99.-
- unspecific monooxygenase (R02351_LSQBKT_c_RSQBKT_): NADPH + 19-oxo-androst-4-ene-3,17-dione + O2 => NADP(+) + estrone + formate + H2O [cytoplasm]. EC 1.14.14.1
- (R04787_LSQBKT_c_RSQBKT_): all-trans-phytofluene <=> all-trans-zeta-carotene [cytoplasm]. Genes: PDS3. EC 1.14.99.-
- magnesium-protoporphyrin IX monomethyl ester (oxidative) cyclase (R06265_LSQBKT_c_RSQBKT_): NADP(+) + Mg-13(1)-hydroxyprotoporphyrin 13-monomethyl ester + H2O <=> NADPH + Mg-protoporphyrin IX 13-monomethyl ester + H(+) + O2 [cytoplasm]. Genes: AT3G56940. EC 1.14.13.81
- (R06946_LSQBKT_c_RSQBKT_): NADH + all-trans-zeaxanthin + H(+) + O2 <=> NAD(+) + all-trans-antheraxanthin + H2O [cytoplasm]. Genes: ABA1. EC 1.14.13.90
- unspecific monooxygenase (R03087_LSQBKT_c_RSQBKT_): 19-oxotestosterone => 17beta-estradiol + formate [cytoplasm]. EC 1.14.14.1
- (R04786_LSQBKT_c_RSQBKT_): all-trans-phytoene => H2 + all-trans-phytofluene [cytoplasm]. Genes: PDS3. EC 1.14.99.-
- (R05488_LSQBKT_c_RSQBKT_): FADH2 + NADP(+) + (S)-styrene oxide + H2O <=> FAD + NADPH + styrene + O2 [cytoplasm]. Genes: YUC3. EC 1.14.13.-
- (R07491_LSQBKT_c_RSQBKT_): episterol => 5-dehydroepisterol [cytoplasm]. Genes: STE1. EC 1.14.21.6, 1.3.3.-
- (R07558_LSQBKT_c_RSQBKT_): beta-cryptoxanthin => all-trans-beta-carotene [cytoplasm]. Genes: BETA-OHASE 1 or BETA-OHASE 2. EC 1.14.13.-, 1.14.13.129
- (R07559_LSQBKT_c_RSQBKT_): all-trans-zeaxanthin => beta-cryptoxanthin [cytoplasm]. Genes: BETA-OHASE 1 or BETA-OHASE 2. EC 1.14.13.-, 1.14.13.129
- (R07568_LSQBKT_c_RSQBKT_): canthaxanthin => Phoenicoxanthin [cytoplasm]. Genes: BETA-OHASE 1 or BETA-OHASE 2. EC 1.14.13.-, 1.14.13.129
- (R07572_LSQBKT_c_RSQBKT_): all-trans-(3S,3'S)-astaxanthin => Phoenicoxanthin [cytoplasm]. Genes: BETA-OHASE 1 or BETA-OHASE 2. EC 1.14.13.-, 1.14.13.129
- (R07706_LSQBKT_c_RSQBKT_): nitrobenzene + O2 => nitrite + catechol [cytoplasm]. Genes: AT1G01190 or AT1G11610 or AT1G13090 or AT3G13730 or AT3G26280 or AT3G26290 or AT3G48360 or AT3G52970 or AT4G13310 or AT4G36380 or AT5G05690 or AT5G24960 or AT5G36220 or AT5G52320 or CYP71A12 or CYP71A15 or CYP71A16 or CYP71A19 or CYP71B3 or CYP71B5 or CYP71B10 or CYP71B11 or CYP71B12 or CYP71B13 or CYP71B14 or PAD3 or CYP71B16 or CYP71B17 or CYP71B19 or CYP71B21 or CYP71B22 or CYP71B23 or CYP71B24 or CYP71B25 or CYP71B29 or CYP71B31 or CYP71B34 or CYP71B35 or CYP71B36 or CYP71B38 or CYP77A4 or CYP78A5 or CYP78A7 or CYP91A2 or CYP81F2 or CYP81F3 or CYP81F4 or FAH1 or CYP84A4 or BR6OX1 or BR6OX2 or CYP86A1 or CYP86A4 or CYP86B1 or DES-1-LIKE or LYC or CYP77A9 or CYP77B1 or AT3G53290 or CYP82C4 or LUT2 or CYP81D3 or CYP81D4 or CYP81D5 or CYP705A3 or CYP705A2 or CYP94D2 or CYP81H1 or CYP81D2 or CYP81D8. EC 1.14.-.-
- flavonol synthase (R06539_LSQBKT_c_RSQBKT_): CO2 + myricetin + H(+) + succinate + H2O => 2-oxoglutarate + (2R,3R)-dihydromyricetin + O2 [cytoplasm]. Genes: FLS1 and FLS3. EC 1.14.20.6
- (R07530_LSQBKT_c_RSQBKT_): zeinoxanthin => (6'R)-beta,epsilon-carotene [cytoplasm]. Genes: BETA-OHASE 1 or BETA-OHASE 2. EC 1.14.13.-, 1.14.13.129
- (R07531_LSQBKT_c_RSQBKT_): lutein => zeinoxanthin [cytoplasm]. Genes: LUT1. EC 1.14.99.45
- flavanone 3-dioxygenase (R05039_LSQBKT_c_RSQBKT_): 2-oxoglutarate + O2 + (2S)-dihydrotricetin => (2R,3R)-dihydromyricetin + CO2 + succinate [cytoplasm]. Genes: AT3G51240. EC 1.14.11.9
- magnesium-protoporphyrin IX monomethyl ester (oxidative) cyclase (R06267_LSQBKT_c_RSQBKT_): Mg-13(1)-oxoprotoporphyrin 13-monomethyl ester + NADPH + 2 H(+) + O2 <=> NADP(+) + Divinylprotochlorophyllide + 2 H2O [cytoplasm]. Genes: AT3G56940. EC 1.14.13.81
- (R02442_LSQBKT_c_RSQBKT_): (2S)-naringenin + NADPH + H(+) + O2 => (S)-eriodictyol + NADP(+) + H2O [cytoplasm]. EC 1.14.13.21, 1.14.13.88
- gibberellin-44 dioxygenase (R03806_LSQBKT_c_RSQBKT_): 2-oxoglutarate + gibberellin A44 + O2 => CO2 + succinate + gibberellin A19 + H2O [cytoplasm]. Genes: AT4G25420 or AT5G51810 or GA20OX3. EC 1.14.11.12
- gibberellin-44 dioxygenase (R05097_LSQBKT_c_RSQBKT_): 2-oxoglutarate + gibberellin A53 + O2 => CO2 + succinate + gibberellin A44 [cytoplasm]. Genes: AT4G25420 or AT5G51810 or GA20OX3. EC 1.14.11.12
- (R06291_LSQBKT_c_RSQBKT_): ent-kaur-16-en-19-ol + NADP(+) + H2O => ent-kaur-16-ene + NADPH + H(+) + O2 [cytoplasm]. Genes: GA3. EC 1.14.13.78
- (R06292_LSQBKT_c_RSQBKT_): ent-kaur-16-en-19-al + NADP(+) + 2 H2O => ent-kaur-16-en-19-ol + NADPH + H(+) + O2 [cytoplasm]. Genes: GA3. EC 1.14.13.78
- (R06293_LSQBKT_c_RSQBKT_): NADP(+) + ent-kaur-16-en-19-oate + H2O => ent-kaur-16-en-19-al + NADPH + O2 [cytoplasm]. Genes: GA3. EC 1.14.13.78
- (R06294_LSQBKT_c_RSQBKT_): NADP(+) + ent-7alpha-hydroxykaur-16-en-19-oate + H2O => ent-kaur-16-en-19-oate + NADPH + H(+) + O2 [cytoplasm]. Genes: KAO2. EC 1.14.13.79
- (R06296_LSQBKT_c_RSQBKT_): 6beta,7beta-Dihydroxykaurenoic acid + NADP(+) + H2O => NADPH + ent-7alpha-hydroxykaur-16-en-19-oate + 2 H(+) + O2 [cytoplasm]. Genes: KAO2. EC 1.14.13.79
- gibberellin-44 dioxygenase (R06326_LSQBKT_c_RSQBKT_): gibberellin A24 => Gibberellin A9 + CO2 [cytoplasm]. Genes: AT4G25420 or AT5G51810 or GA20OX3. EC 1.14.11.12
- gibberellin 2beta-dioxygenase (R06345_LSQBKT_c_RSQBKT_): Gibberellin A8 <=> gibberellin A8-catabolite [cytoplasm]. Genes: ATGA2OX1. EC 1.14.11.13
- (R06537_LSQBKT_c_RSQBKT_): NADPH + H(+) + O2 + apigenin => luteolin + NADP(+) + H2O [cytoplasm]. Genes: TT7. EC 1.14.13.21
- (R06572_LSQBKT_c_RSQBKT_): NADPH + H(+) + O2 + (E)-coniferaldehyde => NADP(+) + 5-Hydroxyconiferaldehyde + H2O [cytoplasm]. EC 1.14.13.-
- (R07430_LSQBKT_c_RSQBKT_): 6-oxocampestanol + NADPH + H(+) + O2 => NADP(+) + cathasterone + H2O [cytoplasm]. Genes: AT3G50660. EC 1.14.13.-
- (R07440_LSQBKT_c_RSQBKT_): NADPH + H(+) + (E)-ferulate + O2 => NADP(+) + (E)-5-hydroxyferulate + H2O [cytoplasm]. Genes: FAH1 or CYP84A4 or AT3G24200 or AT3G50660 or BETA-OHASE 1 or BETA-OHASE 2 or CYP98A3 or CYP98A8 or CYP98A9. EC 1.14.13.-
- (R07448_LSQBKT_c_RSQBKT_): 6-Deoxoteasterone + H2O => 6-Deoxocathasterone + O2 [cytoplasm]. Genes: AT5G05690. EC 1.14.-.-
- (R07449_LSQBKT_c_RSQBKT_): 3-Dehydro-6-deoxoteasterone <=> 6-Deoxoteasterone [cytoplasm]. Genes: AT3G13730. EC 1.14.-.-
- (R07554_LSQBKT_c_RSQBKT_): (2'S)-Deoxymyxol 2'-(2,4-di-O-methyl-alpha-L-fucoside) => (3R,2'S)-Myxol 2'-(2,4-di-O-methyl-alpha-L-fucoside) [cytoplasm]. Genes: BETA-OHASE 1 or BETA-OHASE 2. EC 1.14.13.-
- (R08002_LSQBKT_c_RSQBKT_): NADP(+) + butin + H2O => NADPH + H(+) + (2S)-liquiritigenin + O2 [cytoplasm]. Genes: TT7. EC 1.14.13.21
- (R08032_LSQBKT_c_RSQBKT_): NADP(+) + fustin + H2O => garbanzol + NADPH + H(+) + O2 [cytoplasm]. Genes: TT7. EC 1.14.13.21
- (R08143_LSQBKT_c_RSQBKT_): 20-Hydroxyecdysone <=> 20,26-dihydroxyecdysone [cytoplasm]. Genes: AT3G49640. EC 1.14.-.-
- (R08815_LSQBKT_c_RSQBKT_): (E)-4-coumaroyl-CoA + NADP(+) + H2O <=> NADPH + (E)-cinnamoyl-CoA + H(+) + O2 [cytoplasm]. Genes: C4H. EC 1.14.13.11
- gibberellin-44 dioxygenase (R03807_LSQBKT_c_RSQBKT_): gibberellin A19 => Gibberellin A20 + CO2 [cytoplasm]. Genes: AT4G25420 or AT5G51810 or GA20OX3. EC 1.14.11.12
- gibberellin-44 dioxygenase (R06322_LSQBKT_c_RSQBKT_): 2-oxoglutarate + gibberellin A12 + O2 => CO2 + succinate + gibberellin A15 [cytoplasm]. Genes: AT4G25420 or AT5G51810 or GA20OX3. EC 1.14.11.12
- gibberellin-44 dioxygenase (R06323_LSQBKT_c_RSQBKT_): 2-oxoglutarate + O2 + gibberellin A15 => CO2 + succinate + gibberellin A24 + H2O [cytoplasm]. Genes: AT4G25420 or AT5G51810 or GA20OX3. EC 1.14.11.12
- (R08160_LSQBKT_c_RSQBKT_): (E)-(indol-3-yl)acetaldehyde oxime + NADP(+) + CO2 + H2O <=> L-tryptophan + NADPH + O2 [cytoplasm]. Genes: YUC3. EC 1.14.13.-
- chlorophyllide a oxygenase (R08203_LSQBKT_c_RSQBKT_): 7(1)-hydroxychlorophyllide a + NADP(+) + H2O <=> chlorophyllide a + NADPH + H(+) + O2 [cytoplasm]. Genes: AT1G44446. EC 1.14.13.122
- chlorophyllide a oxygenase (R08204_LSQBKT_c_RSQBKT_): 7(1)-hydroxychlorophyllide a + NADPH + H(+) + O2 <=> chlorophyllide b + NADP(+) + 2 H2O [cytoplasm]. Genes: AT1G44446. EC 1.14.13.122
- magnesium-protoporphyrin IX monomethyl ester (oxidative) cyclase (R06266_LSQBKT_c_RSQBKT_): Mg-13(1)-oxoprotoporphyrin 13-monomethyl ester + NADP(+) + 2 H2O <=> Mg-13(1)-hydroxyprotoporphyrin 13-monomethyl ester + NADPH + H(+) + O2 [cytoplasm]. Genes: AT3G56940. EC 1.14.13.81
- flavanone 3-dioxygenase (R03640_LSQBKT_c_RSQBKT_): (S)-eriodictyol + 2-oxoglutarate + O2 => (2R,3R)-dihydroquercetin + CO2 + succinate [cytoplasm]. Genes: AT3G51240. EC 1.14.11.9
- (R07453_LSQBKT_c_RSQBKT_): NADP(+) + (22S,24R)-22-hydroxy-5alpha-ergostan-3-one + H2O => NADPH + H(+) + 5alpha-campestan-3-one + O2 [cytoplasm]. Genes: AT3G50660. EC 1.14.13.-
- (R02253_LSQBKT_c_RSQBKT_): NADPH + (E)-cinnamate + H(+) + O2 => NADP(+) + (E)-4-coumarate + H2O [cytoplasm]. Genes: C4H. EC 1.14.13.11
- (R07452_LSQBKT_c_RSQBKT_): NADPH + H(+) + campest-4-en-3-one + O2 => NADP(+) + (22S)-22-hydroxycampest-4-en-3-one + H2O [cytoplasm]. Genes: AT3G50660. EC 1.14.13.-
- gibberellin 2beta-dioxygenase (R03008_LSQBKT_c_RSQBKT_): Gibberellin A1 + 2-oxoglutarate + O2 => Gibberellin A8 + CO2 + succinate [cytoplasm]. Genes: ATGA2OX1 or ATGA2OX3. EC 1.14.11.13
